Valine, leucine and isoleucine biosynthesis - Candidatus Syntrophocurvum alkaliphilum
KEGG pathway salq00290
Organism: Candidatus Syntrophocurvum alkaliphilum (Prokaryotes > Bacteria > Clostridia > Syntrophocurvum)
Genes are placed on KEGG's reference pathway by orthology. The organism may not use every step.
Class: Metabolism > Amino acid metabolism

## Valine/isoleucine biosynthesis, pyruvate => valine / 2-oxobutanoate => isoleucine (module M00019, complete in this genome)
(1) Pyruvate => (S)-2-Acetolactate. (S)-2-Acetolactate + CO2 <=> 2 Pyruvate (R00226, EC 2.2.1.6). Catalysed by acetolactate synthase I/II/III large subunit: SYNTR_2248; acetolactate synthase I/III small subunit: SYNTR_2249.
(2) (S)-2-Acetolactate <=> 3-Hydroxy-3-methyl-2-oxobutanoic acid (R05071, EC 1.1.1.86). Catalysed by ketol-acid reductoisomerase: SYNTR_2250.
(3) 3-Hydroxy-3-methyl-2-oxobutanoic acid <=> (R)-2,3-Dihydroxy-3-methylbutanoate. (R)-2,3-Dihydroxy-3-methylbutanoate + NADP+ <=> 3-Hydroxy-3-methyl-2-oxobutanoic acid + NADPH + H+ (R04440, EC 1.1.1.86). Catalysed by ketol-acid reductoisomerase: SYNTR_2250.
- Alternative to steps 2-3: (S)-2-Acetolactate => (R)-2,3-Dihydroxy-3-methylbutanoate. (R)-2,3-Dihydroxy-3-methylbutanoate + NADP+ <=> (S)-2-Acetolactate + NADPH + H+ (R04439, EC 1.1.1.86). Catalysed by ketol-acid reductoisomerase: SYNTR_2250.
(4) (R)-2,3-Dihydroxy-3-methylbutanoate => 3-Methyl-2-oxobutanoic acid. (R)-2,3-Dihydroxy-3-methylbutanoate <=> 3-Methyl-2-oxobutanoic acid + H2O (R04441, EC 4.2.1.9). Catalysed by dihydroxy-acid dehydratase: SYNTR_2247.
(5) 3-Methyl-2-oxobutanoic acid => L-Valine. L-Valine + 2-Oxoglutarate <=> 3-Methyl-2-oxobutanoic acid + L-Glutamate (R01214, EC 2.6.1.42). Catalysed by branched-chain amino acid aminotransferase: SYNTR_0515, SYNTR_0795.
(6) New starting compound: 2-Oxobutanoate => (S)-2-Aceto-2-hydroxybutanoate. Pyruvate + 2-Oxobutanoate <=> (S)-2-Aceto-2-hydroxybutanoate + CO2 (R08648, EC 2.2.1.6). Catalysed by acetolactate synthase I/II/III large subunit: SYNTR_2248; acetolactate synthase I/III small subunit: SYNTR_2249.
(7) (S)-2-Aceto-2-hydroxybutanoate <=> (R)-3-Hydroxy-3-methyl-2-oxopentanoate (R05069, EC 1.1.1.86). Catalysed by ketol-acid reductoisomerase: SYNTR_2250.
(8) (R)-3-Hydroxy-3-methyl-2-oxopentanoate <=> (R)-2,3-Dihydroxy-3-methylpentanoate. (R)-2,3-Dihydroxy-3-methylpentanoate + NADP+ <=> (R)-3-Hydroxy-3-methyl-2-oxopentanoate + NADPH + H+ (R05068, EC 1.1.1.86). Catalysed by ketol-acid reductoisomerase: SYNTR_2250.
(9) (R)-2,3-Dihydroxy-3-methylpentanoate => (S)-3-Methyl-2-oxopentanoic acid. (R)-2,3-Dihydroxy-3-methylpentanoate <=> (S)-3-Methyl-2-oxopentanoic acid + H2O (R05070, EC 4.2.1.9). Catalysed by dihydroxy-acid dehydratase: SYNTR_2247.
(10) (S)-3-Methyl-2-oxopentanoic acid => L-Isoleucine. L-Isoleucine + 2-Oxoglutarate <=> (S)-3-Methyl-2-oxopentanoic acid + L-Glutamate (R02199, EC 2.6.1.42). Catalysed by branched-chain amino acid aminotransferase: SYNTR_0515, SYNTR_0795.

## Leucine biosynthesis, 2-oxoisovalerate => 2-oxoisocaproate (module M00432, complete in this genome)
(1) 3-Methyl-2-oxobutanoic acid + Acetyl-CoA => alpha-Isopropylmalate. alpha-Isopropylmalate + CoA <=> Acetyl-CoA + 3-Methyl-2-oxobutanoic acid + H2O (R01213, EC 2.3.3.13). Catalysed by 2-isopropylmalate synthase: SYNTR_2251, SYNTR_2255.
(2) alpha-Isopropylmalate <=> (2R,3S)-3-Isopropylmalate. alpha-Isopropylmalate <=> 2-Isopropylmaleate + H2O (R03968, EC 4.2.1.33). Catalysed by 3-isopropylmalate/(R)-2-methylmalate dehydratase large subunit: SYNTR_0239, SYNTR_2252; 3-isopropylmalate/(R)-2-methylmalate dehydratase small subunit: SYNTR_0240, SYNTR_2253. Then: (2R,3S)-3-Isopropylmalate <=> 2-Isopropylmaleate + H2O (R04001, EC 4.2.1.33). Catalysed by 3-isopropylmalate/(R)-2-methylmalate dehydratase large subunit: SYNTR_0239, SYNTR_2252; 3-isopropylmalate/(R)-2-methylmalate dehydratase small subunit: SYNTR_0240, SYNTR_2253.
(3) (2R,3S)-3-Isopropylmalate => 4-Methyl-2-oxopentanoate. (2R,3S)-3-Isopropylmalate + NAD+ <=> (2S)-2-Isopropyl-3-oxosuccinate + NADH + H+ (R04426, EC 1.1.1.85). Catalysed by 3-isopropylmalate dehydrogenase: SYNTR_2254. Then: 4-Methyl-2-oxopentanoate + CO2 <=> (2S)-2-Isopropyl-3-oxosuccinate (R01652). Non-enzymatic.

## Isoleucine biosynthesis, pyruvate => 2-oxobutanoate (module M00535, partly present)
(1) Pyruvate => (R)-2-Methylmalate. Reaction R07399. No gene is listed for this step.
(2) (R)-2-Methylmalate => 2-Methylmaleate. (R)-2-Methylmalate <=> 2-Methylmaleate + H2O (R03896, EC 4.2.1.35). Catalysed by 3-isopropylmalate/(R)-2-methylmalate dehydratase large subunit: SYNTR_0239, SYNTR_2252; 3-isopropylmalate/(R)-2-methylmalate dehydratase small subunit: SYNTR_0240, SYNTR_2253.
(3) 2-Methylmaleate => D-erythro-3-Methylmalate. 2-Methylmaleate + H2O <=> D-erythro-3-Methylmalate (R03898, EC 4.2.1.35). Catalysed by 3-isopropylmalate/(R)-2-methylmalate dehydratase large subunit: SYNTR_0239, SYNTR_2252; 3-isopropylmalate/(R)-2-methylmalate dehydratase small subunit: SYNTR_0240, SYNTR_2253.
(4) D-erythro-3-Methylmalate => 2-Oxobutanoate. 2-Oxobutanoate + CO2 + NADH + H+ <=> D-erythro-3-Methylmalate + NAD+ (R00994, EC 1.1.1.85). Catalysed by 3-isopropylmalate dehydrogenase: SYNTR_2254.

## Further reactions
- L-Leucine <=> 4-Methyl-2-oxopentanoate. L-Leucine + 2-Oxoglutarate <=> 4-Methyl-2-oxopentanoate + L-Glutamate (R01090, EC 2.6.1.42). Catalysed by branched-chain amino acid aminotransferase: SYNTR_0515, SYNTR_0795.

## Modules complete in this genome
- Valine/isoleucine biosynthesis, pyruvate => valine / 2-oxobutanoate => isoleucine (M00019)
- Leucine biosynthesis, 2-oxoisovalerate => 2-oxoisocaproate (M00432)
